Transport in Lactobacillus crustorum MN047
Subsystem of EMBL GEMs Lactobacillus crustorum MN047, a genome-scale metabolic model of Lactobacillus crustorum MN047. It holds 79 reactions and 75 genes.
The model file names no subsystems; reactions are grouped by the subsystem or pathway that their identifiers have in BiGG, VMH, KEGG or MetaCyc, so a group may be only a fragment of its pathway.

1. 2  hydroxymethyl phenol transport inout via proton symport (2HXMPt6)
   H+ [extracellular space] + 2 Hydroxymethyl phenol [extracellular space] ⇌ H+ [cytosol] + 2 Hydroxymethyl phenol [cytosol]

2. L arabinitol transport via passive diffusion (ABTt_1)
   L Arabinitol [extracellular space] ⇌ L Arabinitol [cytosol]

3. Agmatine/putrescine antiporter (periplasm) (AGMPTRCtpp)
   Putrescine [cytosol] + Agmatine [periplasm] ⇌ Agmatine [cytosol] + Putrescine [periplasm]

4. Arbutin transport via PEPPyr PTS (ARBTpts)
   Phosphoenolpyruvate [cytosol] + Arbutin [extracellular space] → Arbutin 6-phosphate [cytosol] + Pyruvate [cytosol]
   Genes: WP_057867454.1 and WP_057867455.1 and WP_075888158.1

5. R R  butanediol transport (BTDt_RR)
   R R 2 3 Butanediol [cytosol] ⇌ R R 2 3 Butanediol [extracellular space]

6. Calcium efflux  via ABC system (CA2abc1), EC 3.6.3, 3.6.3.8
   ATP [cytosol] + Calcium [cytosol] + H2O [cytosol] → ADP [cytosol] + H+ [cytosol] + Phosphate [cytosol] + Calcium [extracellular space]
   Genes: WP_075888187.1

7. Cadmium transport out via ABC system (CD2abc1), EC 3.6.3.46
   ATP [cytosol] + Cadmium [cytosol] + H2O [cytosol] → ADP [cytosol] + H+ [cytosol] + Phosphate [cytosol] + Cadmium [extracellular space]
   Genes: WP_057867244.1 or WP_057867758.1 or WP_075888208.1

8. Cadminum transport out via antiport (CD2t4)
   Cadmium [cytosol] + H+ [extracellular space] + Potassium [extracellular space] → H+ [cytosol] + Potassium [cytosol] + Cadmium [extracellular space]
   Genes: WP_075887423.1

9. Cellobiose transport via PEP:Pyr PTS (CELLBpts_1)
   Phosphoenolpyruvate [cytosol] + Cellobiose [extracellular space] → Pyruvate [periplasm] + 6pgg c [cytosol]
   Genes: WP_057867201.1

10. Choline transport via ABC system (CHLabc)
   ATP [cytosol] + H2O [cytosol] + Choline [extracellular space] → ADP [cytosol] + Choline [cytosol] + H+ [cytosol] + Phosphate [cytosol]
   Genes: WP_057868385.1 and WP_057868386.1

11. Choline sulfate transport in via ABC system (CHOLSabc_1)
   ATP [cytosol] + H2O [cytosol] + Choline sulfate [extracellular space] → ADP [cytosol] + H+ [cytosol] + Phosphate [cytosol] + Choline sulfate [cytosol]

12. Cobalt transport via ABC system (COabc)
   ATP [cytosol] + H2O [cytosol] + Co2+ [extracellular space] → ADP [cytosol] + Co2+ [cytosol] + H+ [cytosol] + Phosphate [cytosol]
   Genes: WP_057866684.1 and WP_057866685.1 and WP_075887392.1

13. L-carnitine transport via ABC system (CRNabc)
   ATP [cytosol] + H2O [cytosol] + L-Carnitine [extracellular space] → ADP [cytosol] + L-Carnitine [cytosol] + H+ [cytosol] + Phosphate [cytosol]
   Genes: WP_057868385.1 and WP_057868386.1

14. Cytosine transport in via proton symport (CSNt2)
   Cytosine [extracellular space] + H+ [extracellular space] → Cytosine [cytosol] + H+ [cytosol]
   Genes: WP_075887329.1

15. D-alanine transport via proton symport (DALAt2r)
   D-Alanine [extracellular space] + H+ [extracellular space] ⇌ D-Alanine [cytosol] + H+ [cytosol]
   Genes: WP_075887221.1

16. Dextrin transport in via proton symport (DEXTRINt2)
   H+ [extracellular space] + Dextrin [extracellular space] → H+ [cytosol] + Dextrin [cytosol]

17. Dipeptide transport via ABC system  cgly (DIPEPabc15)
   ATP [cytosol] + H2O [cytosol] + Cys-Gly [extracellular space] → ADP [cytosol] + Cys-Gly [cytosol] + H+ [cytosol] + Phosphate [cytosol]
   Genes: WP_057867915.1 and WP_057867917.1 and WP_057867918.1 and WP_075888242.1

18. D-serine transport via proton symport (DSERt2)
   H+ [extracellular space] + D-Serine [extracellular space] ⇌ H+ [cytosol] + D-Serine [cytosol]
   Genes: WP_075887221.1

19. Iron (II) transport via ABC system (FE2abc)
   ATP [cytosol] + H2O [cytosol] + Fe2+ [extracellular space] → ADP [cytosol] + Fe2+ [cytosol] + H+ [cytosol] + Phosphate [cytosol]
   Genes: WP_075887206.1

20. Folate transport via proton simport (FOLt)
   H+ [extracellular space] + Folate [extracellular space] ⇌ H+ [cytosol] + Folate [cytosol]

21. D-fructose transport via PEP:Pyr PTS (FRUpts)
   Phosphoenolpyruvate [cytosol] + D-Fructose [extracellular space] → D-Fructose 1-phosphate [cytosol] + Pyruvate [cytosol]
   Genes: WP_057868182.1 or WP_082596258.1 or (WP_057867454.1 and WP_057867455.1 and WP_057868182.1)

22. Glucose-6-phosphate transport via phosphate antiport (G6Pt6_2)
   2 Phosphate [cytosol] + D-Glucose 6-phosphate [extracellular space] → D-Glucose 6-phosphate [cytosol] + 2 Phosphate [extracellular space]
   Genes: WP_057868247.1

23. D-glucosamine transport via PEP:Pyr PTS (GAMpts)
   Phosphoenolpyruvate [cytosol] + D-Glucosamine [extracellular space] → D-Glucosamine 6-phosphate [cytosol] + Pyruvate [cytosol]
   Genes: WP_057867454.1 and WP_057867455.1 and WP_075887763.1

24. D gluconate transport via proton symport (GLCNt2ir)
   H+ [extracellular space] + D Gluconate [extracellular space] → H+ [cytosol] + D Gluconate [cytosol]
   Genes: WP_075887851.1

25. D-gluconate transport via proton symport, reversible (GLCNt2r)
   D-Gluconate [extracellular space] + H+ [extracellular space] ⇌ D-Gluconate [cytosol] + H+ [cytosol]
   Genes: WP_057867822.1 or WP_075887851.1

26. D-glucose transport via PEP:Pyr PTS (GLCpts)
   Phosphoenolpyruvate [cytosol] + D-Glucose [extracellular space] → D-Glucose 6-phosphate [cytosol] + Pyruvate [cytosol]
   Genes: WP_057867454.1 and WP_057867455.1 and WP_075887763.1

27. L-glutamine transport via ABC system (GLNabc), EC 3.6.3.21
   ATP [cytosol] + H2O [cytosol] + L-Glutamine [extracellular space] → ADP [cytosol] + L-Glutamine [cytosol] + H+ [cytosol] + Phosphate [cytosol]
   Genes: (WP_057867634.1 and WP_057867636.1 and WP_075887945.1) or (WP_057868050.1 and WP_057868051.1 and WP_057868052.1 and WP_075888232.1)

28. Glucan transport via ATP transporter (GLUCAN2abc)
   ATP [cytosol] + H2O [cytosol] + Beta-1,3/1,4-glucan (Barley, n=6, Glc beta1->3,4 Glc) [extracellular space] → ADP [cytosol] + H+ [cytosol] + Phosphate [cytosol] + Beta-1,3/1,4-glucan (Barley, n=6, Glc beta1->3,4 Glc) [cytosol]

29. Glucan transport via ATP transporter (GLUCANabc)
   ATP [cytosol] + H2O [cytosol] + Beta-1,3/1,4-glucan (Barley, n=4, Glc beta1->3,4 Glc) [extracellular space] → ADP [cytosol] + H+ [cytosol] + Phosphate [cytosol] + Beta-1,3/1,4-glucan (Barley, n=4, Glc beta1->3,4 Glc) [cytosol]

30. L glutamate transport via proton symport  reversible (GLUt2r)
   L-Glutamate [extracellular space] + H+ [extracellular space] ⇌ L-Glutamate [cytosol] + H+ [cytosol]
   Genes: WP_057867340.1

31. Na+/glutamate symport (GLUt4)
   L-Glutamate [extracellular space] + Sodium [extracellular space] → L-Glutamate [cytosol] + Sodium [cytosol]
   Genes: WP_057867340.1

32. Glyoxylate transport in via proton symport (GLXt2)
   H+ [extracellular space] + Glyoxylate [extracellular space] → Glyoxylate [cytosol] + H+ [cytosol]

33. Glycine betaine transport via ABC system (GLYBabc)
   ATP [cytosol] + H2O [cytosol] + Glycine betaine [extracellular space] → ADP [cytosol] + Glycine betaine [cytosol] + H+ [cytosol] + Phosphate [cytosol]
   Genes: (WP_057868385.1 and WP_057868386.1) or (WP_057867673.1 and WP_075887337.1 and WP_075888271.1)

34. Glycine betaine transport via proton symport, reversible (GLYBt2r)
   Glycine betaine [extracellular space] + H+ [extracellular space] ⇌ Glycine betaine [cytosol] + H+ [cytosol]

35. Sn-Glycerol 3-phosphate transport via ABC system (GLYC3Pabc), EC 3.6.3.20
   ATP [cytosol] + H2O [cytosol] + Glycerol 3-phosphate [extracellular space] → ADP [cytosol] + Glycerol 3-phosphate [cytosol] + H+ [cytosol] + Phosphate [cytosol]
   Genes: WP_075888077.1 and WP_075888078.1 and WP_083656891.1

36. Glycerol transport via uniport (facilitated diffusion) (GLYCt1)
   Glycerol [extracellular space] → Glycerol [cytosol]
   Genes: WP_075887526.1

37. Hexadecanoate transport via proton symport (HDCAt2pp)
   H+ [periplasm] + Hexadecanoate (n-C16:0) [periplasm] → H+ [cytosol] + Hexadecanoate (n-C16:0) [cytosol]
   Genes: WP_057867814.1

38. L-histidine transport via ABC system (HISabc), EC 3.6.3.21
   ATP [cytosol] + H2O [cytosol] + L-Histidine [extracellular space] → ADP [cytosol] + H+ [cytosol] + L-Histidine [cytosol] + Phosphate [cytosol]

39. Ydroxyphenylacetate transport in via proton symporter (HPACt2r)
   H+ [extracellular space] + 4-Hydroxyphenylacetate [extracellular space] ⇌ H+ [cytosol] + 4-Hydroxyphenylacetate [cytosol]

40. Hydroquinone transport inout via proton symport (HQNt6)
   H+ [extracellular space] + Hydroquinone [extracellular space] ⇌ H+ [cytosol] + Hydroquinone [cytosol]

41. L isoleucine reversible transport via proton symport (ILEt2r)
   H+ [extracellular space] + L-Isoleucine [extracellular space] ⇌ H+ [cytosol] + L-Isoleucine [cytosol]
   Genes: WP_057867648.1

42. Inosine transport in via proton symport (INSt2)
   H+ [extracellular space] + Inosine [extracellular space] → H+ [cytosol] + Inosine [cytosol]

43. Inositol transport in via proton symport (INSTt2)
   H+ [extracellular space] + Myo-Inositol [extracellular space] ⇌ H+ [cytosol] + Myo-Inositol [cytosol]
   Genes: WP_075888352.1

44. Potassium transport via uniport (facilitated diffusion) (Kt1)
   Potassium [extracellular space] → Potassium [cytosol]
   Genes: WP_057866817.1

45. Lactose transport via PEP:Pyr PTS (LACpts)
   Phosphoenolpyruvate [cytosol] + Lactose [extracellular space] → Pyruvate [cytosol] + Lactose-6-phosphate [cytosol]
   Genes: WP_057868039.1 and WP_075887744.1

46. L leucine reversible transport via proton symport (LEUt2r)
   H+ [extracellular space] + L-Leucine [extracellular space] ⇌ H+ [cytosol] + L-Leucine [cytosol]
   Genes: WP_057867648.1

47. Laminoribiose transport via ABC-transporter (LMN2abc)
   ATP [cytosol] + H2O [cytosol] + Laminaribiose [extracellular space] → ADP [cytosol] + H+ [cytosol] + Phosphate [cytosol] + Laminaribiose [cytosol]

48. L malate reversible transport via proton symport (MALt2r)
   H+ [extracellular space] + L-Malate [extracellular space] ⇌ H+ [cytosol] + L-Malate [cytosol]
   Genes: WP_075887939.1

49. MALTHPabc
   ATP [cytosol] + H2O [cytosol] + Maltoheptaose [extracellular space] → ADP [cytosol] + H+ [cytosol] + Maltoheptaose [cytosol] + Phosphate [cytosol]

50. L-methionine transport via ABC system (METabc)
   ATP [cytosol] + H2O [cytosol] + L-Methionine [extracellular space] → ADP [cytosol] + H+ [cytosol] + L-Methionine [cytosol] + Phosphate [cytosol]
   Genes: (WP_057866566.1 and WP_057866567.1 and WP_057866569.1) or (WP_057866566.1 and WP_057866567.1 and WP_057866737.1)

51. L methionine S oxide transport via ABC system (METSabc)
   ATP [cytosol] + H2O [cytosol] + L Methionine S oxide [extracellular space] → ADP [cytosol] + H+ [cytosol] + Phosphate [cytosol] + L Methionine S oxide [cytosol]
   Genes: WP_057866566.1 and WP_057866567.1 and WP_057866737.1

52. L methionine R oxide transport via ABC system (METSRabc)
   ATP [cytosol] + H2O [cytosol] + L methionine R oxide [extracellular space] → ADP [cytosol] + H+ [cytosol] + Phosphate [cytosol] + L methionine R oxide [cytosol]
   Genes: WP_057866566.1 and WP_057866567.1 and WP_057866737.1

53. Magnesium transport via ABC system (MG2abc), EC 3.6.3.2
   ATP [cytosol] + H2O [cytosol] + Magnesium [extracellular space] → ADP [cytosol] + H+ [cytosol] + Magnesium [cytosol] + Phosphate [cytosol]
   Genes: WP_075887681.1

54. Magnesium transport in/out via permease (no H+) (MGt5)
   Magnesium [extracellular space] → Magnesium [cytosol]
   Genes: WP_057867483.1

55. Manganese transport in via proton symport (MNt2)
   H+ [extracellular space] + Mn2+ [extracellular space] → H+ [cytosol] + Mn2+ [cytosol]
   Genes: WP_075887545.1

56. Sodium proton antiporter (H:NA is 2) (NAt3_2)
   Sodium [cytosol] + 2 H+ [extracellular space] → 2 H+ [cytosol] + Sodium [extracellular space]
   Genes: WP_075887899.1

57. Octadecanoate transport via proton symport (OCDCAt2pp)
   H+ [periplasm] + Octadecanoate (n-C18:0) [periplasm] → H+ [cytosol] + Octadecanoate (n-C18:0) [cytosol]

58. Octadecenoate transport via proton symport (OCDCEAt2pp)
   H+ [periplasm] + Octadecenoate (n-C18:1) [periplasm] → H+ [cytosol] + Octadecenoate (n-C18:1) [cytosol]

59. Phosphate transport via ABC system (PIabc), EC 3.6.3.27
   ATP [cytosol] + H2O [cytosol] + Phosphate [extracellular space] → ADP [cytosol] + H+ [cytosol] + 2 Phosphate [cytosol]
   Genes: WP_057866949.1 or (WP_057866716.1 and WP_057866949.1 and WP_075887411.1 and WP_075887903.1)

60. L-proline transport via ABC system (PROabc)
   ATP [cytosol] + H2O [cytosol] + L-Proline [extracellular space] → ADP [cytosol] + H+ [cytosol] + Phosphate [cytosol] + L-Proline [cytosol]
   Genes: WP_057868385.1 and WP_057868386.1

61. Raffinose transport in via proton symport (RAFFINt2)
   H+ [extracellular space] + Raffinose [extracellular space] → H+ [cytosol] + Raffinose [cytosol]

62. D-ribose transport via ABC system (RIBabc), EC 3.6.3.17
   ATP [cytosol] + H2O [cytosol] + D-Ribose [extracellular space] → ADP [cytosol] + H+ [cytosol] + Phosphate [cytosol] + D-Ribose [cytosol]
   Genes: WP_057867288.1 and WP_075887696.1

63. Riboflavin transport in via proton symport (RIBFLVt2)
   H+ [extracellular space] + Riboflavin [extracellular space] → H+ [cytosol] + Riboflavin [cytosol]
   Genes: WP_075887717.1

64. Salicin transport via PEP:Pyr PTS (SALCpts)
   Phosphoenolpyruvate [cytosol] + Salicin [extracellular space] → Pyruvate [cytosol] + Salicin 6-phosphate [cytosol]
   Genes: WP_057867454.1 and WP_057867455.1 and WP_075888158.1

65. L serine reversible transport via proton symport (SERt2r)
   H+ [extracellular space] + L-Serine [extracellular space] ⇌ H+ [cytosol] + L-Serine [cytosol]
   Genes: WP_075887221.1

66. Spermidine transport via ABC system (SPMDabc), EC 3.6.3.31
   ATP [cytosol] + H2O [cytosol] + Spermidine [extracellular space] → ADP [cytosol] + H+ [cytosol] + Phosphate [cytosol] + Spermidine [cytosol]

67. Spermidine transport in via proton symport (SPMDt2pp)
   H+ [periplasm] + Spermidine [periplasm] → H+ [cytosol] + Spermidine [cytosol]

68. Sulfur diffusion (St)
   Sulfur [extracellular space] ⇌ Sulfur [cytosol]
   Genes: none (spontaneous)

69. Sucrose transport via PEP:Pyr PTS (SUCpts)
   Phosphoenolpyruvate [cytosol] + Sucrose [extracellular space] → Pyruvate [cytosol] + Sucrose 6-phosphate [cytosol]
   Genes: WP_057866913.1 and WP_057867454.1 and WP_057867455.1

70. L threonine reversible transport via proton symport (THRt2r)
   H+ [extracellular space] + L-Threonine [extracellular space] ⇌ H+ [cytosol] + L-Threonine [cytosol]

71. Tetradecanoate transport via proton symport (TTDCAt2pp)
   H+ [periplasm] + Tetradecanoate (n-C14:0) [periplasm] → H+ [cytosol] + Tetradecanoate (n-C14:0) [cytosol]

72. Uracil transport in via proton symport (URAt2)
   H+ [extracellular space] + Uracil [extracellular space] → H+ [cytosol] + Uracil [cytosol]
   Genes: WP_075887279.1

73. Urate permease (URATEt_1)
   H+ [extracellular space] + Urate [extracellular space] ⇌ H+ [cytosol] + Urate [cytosol]
   Genes: WP_075887274.1

74. L valine reversible transport via proton symport (VALt2r)
   H+ [extracellular space] + L-Valine [extracellular space] ⇌ H+ [cytosol] + L-Valine [cytosol]
   Genes: WP_057867648.1

75. Xanthine transport in via proton symport (XANt2)
   H+ [extracellular space] + Xanthine [extracellular space] → H+ [cytosol] + Xanthine [cytosol]
   Genes: WP_075887274.1 or WP_075887750.1

76. Copper transport via ABC system (Cuabc), EC 3.6.3.4
   ATP [cytosol] + H2O [cytosol] + Cu2+ [extracellular space] → ADP [cytosol] + Cu2+ [cytosol] + H+ [cytosol] + Phosphate [cytosol]

77. Copper export via ATPase (Cut1), EC 3.6.3.4
   ATP [cytosol] + Cu2+ [cytosol] + H2O [cytosol] → ADP [cytosol] + H+ [cytosol] + Phosphate [cytosol] + Cu2+ [extracellular space]
   Genes: WP_057867466.1 or WP_057867758.1 or WP_075888208.1

78. Zinc transport out via antiport (ZN2t4)
   Zinc [cytosol] + H+ [extracellular space] + Potassium [extracellular space] → H+ [cytosol] + Potassium [cytosol] + Zinc [extracellular space]
   Genes: WP_075887423.1

79. Zinc transport via ABC system (ZNabc), EC 3.6.3.5
   ATP [cytosol] + H2O [cytosol] + Zinc [extracellular space] → ADP [cytosol] + H+ [cytosol] + Phosphate [cytosol] + Zinc [cytosol]
   Genes: (WP_057866493.1 and WP_057868363.1 and WP_075887212.1) or (WP_057866493.1 and WP_057868363.1 and WP_075888115.1) or (WP_057867337.1 and WP_075887213.1 and WP_075888115.1)